IMP biosynthesis via salvage pathway in Brugia pahangi

Class: Purine metabolism. Proteins placed by automatic annotation (unreviewed entries).

Sub-pathway: IMP from hypoxanthine
Step 1 of 1: hypoxanthine phosphoribosyltransferase (EC 2.4.2.8). Genes: BPAG_LOCUS3628 (A0A0N4T627)
  IMP + diphosphate = hypoxanthine + 5-phospho-alpha-D-ribose 1-diphosphate [RHEA:17973]
